Organism: Citrus clementina
Source: MapMan bin assignment (PLAZA 5.0)

Kinase component beta-AURORA (1):
- LOC18048480 (serine/threonine-protein kinase Aurora-3)

Component INCENP/WYRD (1):
LOC18055147

Component BORR (1):
- LOC18037427 (uncharacterized LOC18037427)

MapMan bin: Cell cycle organisation > mitosis and meiosis > chromosome segregation > centromere assembly and maintenance > chromosome passenger complex (CPC)
Identifier: 13.3.2.2.1
Parent bin: Cell cycle organisation > mitosis and meiosis > chromosome segregation > centromere assembly and maintenance
Child terms with annotated genes: Cell cycle organisation > mitosis and meiosis > chromosome segregation > centromere assembly and maintenance > chromosome passenger complex (CPC) > kinase component beta-AURORA (1); Cell cycle organisation > mitosis and meiosis > chromosome segregation > centromere assembly and maintenance > chromosome passenger complex (CPC) > component INCENP/WYRD (1); Cell cycle organisation > mitosis and meiosis > chromosome segregation > centromere assembly and maintenance > chromosome passenger complex (CPC) > component BORR (1)
